Aminoacyl-tRNA biosynthesis - Piscinibacterium candidicorallinum
KEGG pathway pcaz00970
Organism: Piscinibacterium candidicorallinum (Prokaryotes > Bacteria > Betaproteobacteria > Piscinibacterium)
Genes are placed on KEGG's reference pathway by orthology. The organism may not use every step.
Only part of this genome's gene assignments is listed here.
Class: Genetic Information Processing > Translation

Reactions:
L-Tyrosine => L-Tyrosyl-tRNA(Tyr). ATP + L-Tyrosine + tRNA(Tyr) <=> AMP + Diphosphate + L-Tyrosyl-tRNA(Tyr) (R02918, EC 6.1.1.1). Catalysed by tyrosyl-tRNA synthetase: tyrS (ACMDW7_14330).
L-Alanine => L-Alanyl-tRNA. ATP + L-Alanine + tRNA(Ala) <=> AMP + Diphosphate + L-Alanyl-tRNA (R03038, EC 6.1.1.7). Catalysed by alanyl-tRNA synthetase: alaS (ACMDW7_14010).
L-Arginine => L-Arginyl-tRNA(Arg). ATP + L-Arginine + tRNA(Arg) <=> AMP + Diphosphate + L-Arginyl-tRNA(Arg) (R03646, EC 6.1.1.19). Catalysed by arginyl-tRNA synthetase: argS (ACMDW7_01180).
L-Asparaginyl-tRNA(Asn) => L-Aspartyl-tRNA(Asn). L-Asparaginyl-tRNA(Asn) + L-Glutamate + Orthophosphate + ADP <=> L-Aspartyl-tRNA(Asn) + L-Glutamine + ATP + H2O (R04212, EC 6.3.5.6). Catalysed by aspartyl-tRNA(Asn)/glutamyl-tRNA(Gln) amidotransferase subunit A: ACMDW7_01910; aspartyl-tRNA(Asn)/glutamyl-tRNA(Gln) amidotransferase subunit B: gatB (ACMDW7_00670); aspartyl-tRNA(Asn)/glutamyl-tRNA(Gln) amidotransferase subunit C: gatC (ACMDW7_00685).
L-Cysteine => L-Cysteinyl-tRNA(Cys). ATP + L-Cysteine + tRNA(Cys) <=> AMP + Diphosphate + L-Cysteinyl-tRNA(Cys) (R03650, EC 6.1.1.16). Catalysed by cysteinyl-tRNA synthetase: cysS (ACMDW7_10215).
L-Glutamine => Glutaminyl-tRNA. ATP + L-Glutamine + tRNA(Gln) <=> AMP + Diphosphate + Glutaminyl-tRNA (R03652, EC 6.1.1.18). Catalysed by glutaminyl-tRNA synthetase: ACMDW7_12685.
Glutaminyl-tRNA => L-Glutamyl-tRNA(Gln). Glutaminyl-tRNA + L-Glutamate + Orthophosphate + ADP <=> L-Glutamyl-tRNA(Gln) + L-Glutamine + ATP + H2O (R03905, EC 6.3.5.7). Catalysed by aspartyl-tRNA(Asn)/glutamyl-tRNA(Gln) amidotransferase subunit A: ACMDW7_01910; aspartyl-tRNA(Asn)/glutamyl-tRNA(Gln) amidotransferase subunit B: gatB; aspartyl-tRNA(Asn)/glutamyl-tRNA(Gln) amidotransferase subunit C: gatC.
Glycine => Glycyl-tRNA(Gly). ATP + Glycine + tRNA(Gly) <=> AMP + Diphosphate + Glycyl-tRNA(Gly) (R03654, EC 6.1.1.14). Catalysed by glycyl-tRNA synthetase alpha chain: glyQ (ACMDW7_12000); glycyl-tRNA synthetase beta chain: glyS (ACMDW7_12005).
L-Histidine => L-Histidyl-tRNA(His). ATP + L-Histidine + tRNA(His) <=> AMP + Diphosphate + L-Histidyl-tRNA(His) (R03655, EC 6.1.1.21). Catalysed by histidyl-tRNA synthetase: hisS (ACMDW7_09355).
L-Isoleucine => L-Isoleucyl-tRNA(Ile). ATP + L-Isoleucine + tRNA(Ile) <=> AMP + Diphosphate + L-Isoleucyl-tRNA(Ile) (R03656, EC 6.1.1.5). Catalysed by isoleucyl-tRNA synthetase: ileS (ACMDW7_05635).
L-Leucine => L-Leucyl-tRNA. ATP + L-Leucine + tRNA(Leu) <=> AMP + Diphosphate + L-Leucyl-tRNA (R03657, EC 6.1.1.4). Catalysed by leucyl-tRNA synthetase: leuS (ACMDW7_11300).
L-Lysine => L-Lysyl-tRNA. ATP + L-Lysine + tRNA(Lys) <=> AMP + Diphosphate + L-Lysyl-tRNA (R03658, EC 6.1.1.6). Catalysed by lysyl-tRNA synthetase, class II: lysS (ACMDW7_10025).
L-Methionine => L-Methionyl-tRNA. ATP + L-Methionine + tRNA(Met) <=> AMP + Diphosphate + L-Methionyl-tRNA (R03659, EC 6.1.1.10). Catalysed by methionyl-tRNA synthetase: metG (ACMDW7_10425).
L-Methionyl-tRNA + 10-Formyltetrahydrofolate <=> Tetrahydrofolate + N-Formylmethionyl-tRNA (R03940, EC 2.1.2.9). Catalysed by methionyl-tRNA formyltransferase: fmt (ACMDW7_00925).
L-Phenylalanine => L-Phenylalanyl-tRNA(Phe). ATP + L-Phenylalanine + tRNA(Phe) <=> AMP + Diphosphate + L-Phenylalanyl-tRNA(Phe) (R03660, EC 6.1.1.20). Catalysed by phenylalanyl-tRNA synthetase alpha chain: pheS (ACMDW7_07180); phenylalanyl-tRNA synthetase beta chain: pheT (ACMDW7_07185).
L-Serine => L-Seryl-tRNA(Ser). ATP + L-Serine + tRNA(Ser) <=> AMP + Diphosphate + L-Seryl-tRNA(Ser) (R03662, EC 6.1.1.11). Catalysed by seryl-tRNA synthetase: serS (ACMDW7_06330).
L-Threonine => L-Threonyl-tRNA(Thr). ATP + L-Threonine + tRNA(Thr) <=> AMP + Diphosphate + L-Threonyl-tRNA(Thr) (R03663, EC 6.1.1.3). Catalysed by threonyl-tRNA synthetase: thrS (ACMDW7_07160).
L-Aspartate => L-Aspartyl-tRNA(Asp). tRNA(Asp) + L-Aspartate + ATP <=> L-Aspartyl-tRNA(Asp) + Diphosphate + AMP (R05577, EC 6.1.1.12). Catalysed by aspartyl-tRNA synthetase: aspS (ACMDW7_03500).
L-Glutamate => L-Glutamyl-tRNA(Glu). tRNA(Glu) + L-Glutamate + ATP <=> L-Glutamyl-tRNA(Glu) + Diphosphate + AMP (R05578, EC 6.1.1.17). Catalysed by glutamyl-tRNA synthetase: gltX (ACMDW7_13155).
L-Serine => L-Seryl-tRNA(Sec). ATP + L-Serine + tRNA(Sec) <=> AMP + Diphosphate + L-Seryl-tRNA(Sec) (R08218, EC 6.1.1.11). Catalysed by seryl-tRNA synthetase: serS.

Other genes on the map:
ACMDW7_06620: tRNA-Arg [K14219]
ACMDW7_13140: tRNA-Asp [K14221]
ACMDW7_12390: tRNA-Cys [K14222]
ACMDW7_15750: tRNA-Phe [K14231]
